Pathway: Flagellar assembly - Martelella endophytica
KEGG pathway mey02040
Organism: Martelella endophytica (Prokaryotes > Bacteria > Alphaproteobacteria > Martelella)
Projected from a reference pathway through KEGG orthologs, so not all of it need apply to this organism.
Class: Cellular Processes > Cell motility

## Genes
* TM49_10680: RNA polymerase sigma factor RpoD [K03086]
* TM49_19615: RNA polymerase sigma54 factor [K03092]
